Organism: Canis lupus familiaris

Receptors in cell-cell communication lists:
GPR19: listed by ConnectomeDB2025; inferred from the human pair; PMID 28476646

Ligand: ENHO